Glycerophospholipid metabolism in Schizosaccharomyces pombe (part 1 of 6)
Subsystem of ecModel_batch_improved (Yeast-Species-GEMs, ec_Schizosaccharomyces_pombe_GEM), a genome-scale metabolic model of Schizosaccharomyces pombe. It holds 697 reactions and 37 genes.

1. ethanolamine kinase (No1)
   ATP + ethanolamine + 5.1071e-06 prot_Q10276 → ADP + H+ + O-phosphoethanolamine  (cytoplasm)
   Genes: KICH_SCHPO

2. phosphoethanolamine cytidyltransferase (No1)
   CTP + H+ + O-phosphoethanolamine + 0.00024155 prot_Q9UTI6 → CDP-ethanolamine + diphosphate  (cytoplasm)
   Genes: ECT1_SCHPO

3. glycerol-3-phosphate dehydrogenase (NAD) (arm)
   dihydroxyacetone phosphate + H+ + NADH → pmet_r_0491  (cytoplasm)
   Genes: GPD1_SCHPO or GPD2_SCHPO

4. glycerol-3-phosphate dehydrogenase (NAD) (No1)
   pmet_r_0491 + 7.1225e-07 prot_P21696 → glycerol 3-phosphate + NAD  (cytoplasm)
   Genes: GPD1_SCHPO

5. glycerol-3-phosphate dehydrogenase (NAD) (No2)
   pmet_r_0491 + 7.1225e-07 prot_Q09845 → glycerol 3-phosphate + NAD  (cytoplasm)
   Genes: GPD2_SCHPO

6. glycerophosphodiester phosphodiesterase (glycerophosphocholine) (arm)
   H2O + sn-glycero-3-phosphocholine → pmet_r_0497  (cytoplasm)
   Genes: YOS3_SCHPO or GDE1_SCHPO

7. glycerophosphodiester phosphodiesterase (glycerophosphocholine) (No1)
   pmet_r_0497 + 0.00027778 prot_Q9P7M0 → choline + glycerol 3-phosphate + H+  (cytoplasm)
   Genes: YOS3_SCHPO

8. choline kinase (No1)
   ATP + choline + 0.00010893 prot_Q10276 → ADP + choline phosphate + H+  (cytoplasm)
   Genes: KICH_SCHPO

9. choline phosphate cytididyltransferase (No1)
   choline phosphate + CTP + H+ + 8.3417e-06 prot_O74975 → CDP-choline + diphosphate  (cytoplasm)
   Genes: PCY1_SCHPO

10. glycerophosphodiester phosphodiesterase (glycerophosphocholine) (No2)
   pmet_r_0497 + 0.00027778 prot_Q9C104 → choline + glycerol 3-phosphate + H+  (cytoplasm)
   Genes: GDE1_SCHPO

11. glycerol-3-phosphate acyltransferase (16:0), ER membrane (No1)
   palmitoyl-CoA [endoplasmic reticulum membrane] + glycerol 3-phosphate [endoplasmic reticulum membrane] + 0.0017361 prot_Q9P7P0 [cytoplasm] → CoA [endoplasmic reticulum membrane] + 1-acyl-sn-glycerol 3-phosphate (16:0) [endoplasmic reticulum membrane]
   Genes: YOL4_SCHPO

12. 1-acyl-sn-glycerol-3-phosphate acyltransferase (1-16:0, 2-16:1), ER membrane (No1)
   palmitoleoyl-CoA(4-) [endoplasmic reticulum membrane] + 1-acyl-sn-glycerol 3-phosphate (16:0) [endoplasmic reticulum membrane] + 8.2305e-06 prot_O42916 [cytoplasm] → CoA [endoplasmic reticulum membrane] + phosphatidate (1-16:0, 2-16:1) [endoplasmic reticulum membrane]
   Genes: ALE1_SCHPO

13. PA phosphatase (1-16:0, 2-16:1), ER membrane, EC 3.1.3.4
   H2O + phosphatidate (1-16:0, 2-16:1) → phosphate + diglyceride (1-16:0, 2-16:1)  (endoplasmic reticulum membrane)
   Genes: NED1_SCHPO

14. ethanolaminephosphotransferase (1-16:0, 2-16:1), ER membrane, EC 2.7.8.1, 2.7.8.2
   diglyceride (1-16:0, 2-16:1) + CDP-ethanolamine → H+ + CMP + phosphatidylethanolamine (1-16:0, 2-16:1)  (endoplasmic reticulum membrane)
   Genes: YF3A_SCHPO

15. PE methyltransferase (1-16:0, 2-16:1), ER membrane (arm)
   phosphatidylethanolamine (1-16:0, 2-16:1) + S-adenosyl-L-methionine → pmet_r_2488  (endoplasmic reticulum membrane)
   Genes: CHO2_SCHPO or PLMT_SCHPO

16. PE methyltransferase (1-16:0, 2-16:1), ER membrane (No1)
   pmet_r_2488 [endoplasmic reticulum membrane] + 9.7012e-06 prot_O74787 [cytoplasm] → H+ [endoplasmic reticulum membrane] + S-adenosyl-L-homocysteine [endoplasmic reticulum membrane] + phosphatidyl-N-methylethanolamine (1-16:0, 2-16:1) [endoplasmic reticulum membrane]
   Genes: CHO2_SCHPO

17. phosphatidyl-N-methylethanolamine methyltransferase (1-16:0, 2-16:1), ER membrane (No1)
   S-adenosyl-L-methionine [endoplasmic reticulum membrane] + phosphatidyl-N-methylethanolamine (1-16:0, 2-16:1) [endoplasmic reticulum membrane] + 3.9683e-05 prot_O74827 [cytoplasm] → H+ [endoplasmic reticulum membrane] + S-adenosyl-L-homocysteine [endoplasmic reticulum membrane] + phosphatidyl-N,N-dimethylethanolamine (1-16:0, 2-16:1) [endoplasmic reticulum membrane]
   Genes: PLMT_SCHPO

18. phosphatidyl-N,N-dimethylethanolamine methyltransferase (1-16:0, 2-16:1), ER membrane (No1)
   S-adenosyl-L-methionine [endoplasmic reticulum membrane] + phosphatidyl-N,N-dimethylethanolamine (1-16:0, 2-16:1) [endoplasmic reticulum membrane] + 3.9683e-05 prot_O74827 [cytoplasm] → H+ [endoplasmic reticulum membrane] + S-adenosyl-L-homocysteine [endoplasmic reticulum membrane] + phosphatidylcholine (1-16:0, 2-16:1) [endoplasmic reticulum membrane]
   Genes: PLMT_SCHPO

19. PC phospholipase B (1-16:0, 2-16:1), ER membrane (No1)
   H2O [endoplasmic reticulum membrane] + phosphatidylcholine (1-16:0, 2-16:1) [endoplasmic reticulum membrane] + 2.05e-05 prot_Q9USJ4 [cytoplasm] → H+ [endoplasmic reticulum membrane] + palmitoleate [endoplasmic reticulum membrane] + 1-acylglycerophosphocholine (16:0) [endoplasmic reticulum membrane]
   Genes: NTE1_SCHPO

20. LPC phospholipase B (16:0), ER membrane (No1)
   H2O [endoplasmic reticulum membrane] + 1-acylglycerophosphocholine (16:0) [endoplasmic reticulum membrane] + 2.05e-05 prot_Q9USJ4 [cytoplasm] → H+ [endoplasmic reticulum membrane] + palmitate [endoplasmic reticulum membrane] + sn-glycero-3-phosphocholine [endoplasmic reticulum membrane]
   Genes: NTE1_SCHPO

21. PE methyltransferase (1-16:0, 2-16:1), ER membrane (No2)
   pmet_r_2488 [endoplasmic reticulum membrane] + 3.9683e-05 prot_O74827 [cytoplasm] → H+ [endoplasmic reticulum membrane] + S-adenosyl-L-homocysteine [endoplasmic reticulum membrane] + phosphatidyl-N-methylethanolamine (1-16:0, 2-16:1) [endoplasmic reticulum membrane]
   Genes: PLMT_SCHPO

22. cholinephosphotransferase (1-16:0, 2-16:1), ER membrane, EC 2.7.8.1, 2.7.8.2
   diglyceride (1-16:0, 2-16:1) + CDP-choline → H+ + CMP + phosphatidylcholine (1-16:0, 2-16:1)  (endoplasmic reticulum membrane)
   Genes: YF3A_SCHPO

23. DAG kinase (1-16:0, 2-16:1), ER membrane (No1)
   diglyceride (1-16:0, 2-16:1) [endoplasmic reticulum membrane] + CTP [endoplasmic reticulum membrane] + 1.3889e-05 prot_P87170 [cytoplasm] → H+ [endoplasmic reticulum membrane] + phosphatidate (1-16:0, 2-16:1) [endoplasmic reticulum membrane] + CDP [endoplasmic reticulum membrane]
   Genes: DGK1_SCHPO

24. CDP-diacylglycerol synthase (1-16:0, 2-16:1), ER membrane (No1)
   H+ [endoplasmic reticulum membrane] + phosphatidate (1-16:0, 2-16:1) [endoplasmic reticulum membrane] + CTP [endoplasmic reticulum membrane] + 3.1141e-05 prot_Q9P381 [cytoplasm] → diphosphate [endoplasmic reticulum membrane] + CDP-diacylglycerol (1-16:0, 2-16:1) [endoplasmic reticulum membrane]
   Genes: CDSH_SCHPO

25. PS synthase (1-16:0, 2-16:1), ER membrane (No1)
   CDP-diacylglycerol (1-16:0, 2-16:1) [endoplasmic reticulum membrane] + L-serine [endoplasmic reticulum membrane] + 0.00011871 prot_O94584 [cytoplasm] → H+ [endoplasmic reticulum membrane] + CMP [endoplasmic reticulum membrane] + phosphatidyl-L-serine (1-16:0, 2-16:1) [endoplasmic reticulum membrane]
   Genes: PSS_SCHPO

26. PI synthase (1-16:0, 2-16:1), ER membrane (No1)
   CDP-diacylglycerol (1-16:0, 2-16:1) [endoplasmic reticulum membrane] + myo-inositol [endoplasmic reticulum membrane] + 0.00061275 prot_Q10153 [cytoplasm] → H+ [endoplasmic reticulum membrane] + CMP [endoplasmic reticulum membrane] + 1-phosphatidyl-1D-myo-inositol (1-16:0, 2-16:1) [endoplasmic reticulum membrane]
   Genes: PIS_SCHPO

27. CDP-diacylglycerol synthase (1-16:0, 2-16:1), ER membrane (reversible) (No1)
   diphosphate [endoplasmic reticulum membrane] + CDP-diacylglycerol (1-16:0, 2-16:1) [endoplasmic reticulum membrane] + 3.1141e-05 prot_Q9P381 [cytoplasm] → H+ [endoplasmic reticulum membrane] + phosphatidate (1-16:0, 2-16:1) [endoplasmic reticulum membrane] + CTP [endoplasmic reticulum membrane]
   Genes: CDSH_SCHPO

28. CDP-diacylglycerol synthase (1-16:1, 2-16:1), ER membrane (No1)
   H+ [endoplasmic reticulum membrane] + phosphatidate (1-16:1, 2-16:1) [endoplasmic reticulum membrane] + CTP [endoplasmic reticulum membrane] + 3.1141e-05 prot_Q9P381 [cytoplasm] → diphosphate [endoplasmic reticulum membrane] + CDP-diacylglycerol (1-16:1, 2-16:1) [endoplasmic reticulum membrane]
   Genes: CDSH_SCHPO

29. PS synthase (1-16:1, 2-16:1), ER membrane (No1)
   CDP-diacylglycerol (1-16:1, 2-16:1) [endoplasmic reticulum membrane] + L-serine [endoplasmic reticulum membrane] + 0.00011871 prot_O94584 [cytoplasm] → H+ [endoplasmic reticulum membrane] + CMP [endoplasmic reticulum membrane] + phosphatidyl-L-serine (1-16:1, 2-16:1) [endoplasmic reticulum membrane]
   Genes: PSS_SCHPO

30. PI synthase (1-16:1, 2-16:1), ER membrane (No1)
   CDP-diacylglycerol (1-16:1, 2-16:1) [endoplasmic reticulum membrane] + myo-inositol [endoplasmic reticulum membrane] + 0.00061275 prot_Q10153 [cytoplasm] → H+ [endoplasmic reticulum membrane] + CMP [endoplasmic reticulum membrane] + 1-phosphatidyl-1D-myo-inositol (1-16:1, 2-16:1) [endoplasmic reticulum membrane]
   Genes: PIS_SCHPO

31. CDP-diacylglycerol synthase (1-16:1, 2-16:1), ER membrane (reversible) (No1)
   diphosphate [endoplasmic reticulum membrane] + CDP-diacylglycerol (1-16:1, 2-16:1) [endoplasmic reticulum membrane] + 3.1141e-05 prot_Q9P381 [cytoplasm] → H+ [endoplasmic reticulum membrane] + phosphatidate (1-16:1, 2-16:1) [endoplasmic reticulum membrane] + CTP [endoplasmic reticulum membrane]
   Genes: CDSH_SCHPO

32. PA phosphatase (1-16:1, 2-16:1), ER membrane, EC 3.1.3.4
   H2O + phosphatidate (1-16:1, 2-16:1) → phosphate + diglyceride (1-16:1, 2-16:1)  (endoplasmic reticulum membrane)
   Genes: NED1_SCHPO

33. ethanolaminephosphotransferase (1-16:1, 2-16:1), ER membrane, EC 2.7.8.1, 2.7.8.2
   diglyceride (1-16:1, 2-16:1) + CDP-ethanolamine → H+ + CMP + phosphatidylethanolamine (1-16:1, 2-16:1)  (endoplasmic reticulum membrane)
   Genes: YF3A_SCHPO

34. PE methyltransferase (1-16:1, 2-16:1), ER membrane (arm)
   S-adenosyl-L-methionine + phosphatidylethanolamine (1-16:1, 2-16:1) → pmet_r_2489  (endoplasmic reticulum membrane)
   Genes: CHO2_SCHPO or PLMT_SCHPO

35. PE methyltransferase (1-16:1, 2-16:1), ER membrane (No1)
   9.7012e-06 prot_O74787 [cytoplasm] + pmet_r_2489 [endoplasmic reticulum membrane] → H+ [endoplasmic reticulum membrane] + S-adenosyl-L-homocysteine [endoplasmic reticulum membrane] + phosphatidyl-N-methylethanolamine (1-16:1, 2-16:1) [endoplasmic reticulum membrane]
   Genes: CHO2_SCHPO

36. phosphatidyl-N-methylethanolamine methyltransferase (1-16:1, 2-16:1), ER membrane (No1)
   S-adenosyl-L-methionine [endoplasmic reticulum membrane] + phosphatidyl-N-methylethanolamine (1-16:1, 2-16:1) [endoplasmic reticulum membrane] + 3.9683e-05 prot_O74827 [cytoplasm] → H+ [endoplasmic reticulum membrane] + S-adenosyl-L-homocysteine [endoplasmic reticulum membrane] + phosphatidyl-N,N-dimethylethanolamine (1-16:1, 2-16:1) [endoplasmic reticulum membrane]
   Genes: PLMT_SCHPO

37. phosphatidyl-N,N-dimethylethanolamine methyltransferase (1-16:1, 2-16:1), ER membrane (No1)
   S-adenosyl-L-methionine [endoplasmic reticulum membrane] + phosphatidyl-N,N-dimethylethanolamine (1-16:1, 2-16:1) [endoplasmic reticulum membrane] + 3.9683e-05 prot_O74827 [cytoplasm] → H+ [endoplasmic reticulum membrane] + S-adenosyl-L-homocysteine [endoplasmic reticulum membrane] + phosphatidylcholine (1-16:1, 2-16:1) [endoplasmic reticulum membrane]
   Genes: PLMT_SCHPO

38. PC phospholipase B (1-16:1, 2-16:1), ER membrane (No1)
   H2O [endoplasmic reticulum membrane] + phosphatidylcholine (1-16:1, 2-16:1) [endoplasmic reticulum membrane] + 2.05e-05 prot_Q9USJ4 [cytoplasm] → H+ [endoplasmic reticulum membrane] + palmitoleate [endoplasmic reticulum membrane] + 1-acylglycerophosphocholine (16:1) [endoplasmic reticulum membrane]
   Genes: NTE1_SCHPO

39. LPC phospholipase B (16:1), ER membrane (No1)
   H2O [endoplasmic reticulum membrane] + 1-acylglycerophosphocholine (16:1) [endoplasmic reticulum membrane] + 2.05e-05 prot_Q9USJ4 [cytoplasm] → H+ [endoplasmic reticulum membrane] + palmitoleate [endoplasmic reticulum membrane] + sn-glycero-3-phosphocholine [endoplasmic reticulum membrane]
   Genes: NTE1_SCHPO

40. PE methyltransferase (1-16:1, 2-16:1), ER membrane (No2)
   3.9683e-05 prot_O74827 [cytoplasm] + pmet_r_2489 [endoplasmic reticulum membrane] → H+ [endoplasmic reticulum membrane] + S-adenosyl-L-homocysteine [endoplasmic reticulum membrane] + phosphatidyl-N-methylethanolamine (1-16:1, 2-16:1) [endoplasmic reticulum membrane]
   Genes: PLMT_SCHPO

41. cholinephosphotransferase (1-16:1, 2-16:1), ER membrane, EC 2.7.8.1, 2.7.8.2
   diglyceride (1-16:1, 2-16:1) + CDP-choline → H+ + CMP + phosphatidylcholine (1-16:1, 2-16:1)  (endoplasmic reticulum membrane)
   Genes: YF3A_SCHPO

42. DAG kinase (1-16:1, 2-16:1), ER membrane (No1)
   diglyceride (1-16:1, 2-16:1) [endoplasmic reticulum membrane] + CTP [endoplasmic reticulum membrane] + 1.3889e-05 prot_P87170 [cytoplasm] → H+ [endoplasmic reticulum membrane] + phosphatidate (1-16:1, 2-16:1) [endoplasmic reticulum membrane] + CDP [endoplasmic reticulum membrane]
   Genes: DGK1_SCHPO

43. CDP-diacylglycerol synthase (1-18:0, 2-16:1), ER membrane (No1)
   H+ [endoplasmic reticulum membrane] + phosphatidate (1-18:0, 2-16:1) [endoplasmic reticulum membrane] + CTP [endoplasmic reticulum membrane] + 3.1141e-05 prot_Q9P381 [cytoplasm] → diphosphate [endoplasmic reticulum membrane] + CDP-diacylglycerol (1-18:0, 2-16:1) [endoplasmic reticulum membrane]
   Genes: CDSH_SCHPO

44. PS synthase (1-18:0, 2-16:1), ER membrane (No1)
   CDP-diacylglycerol (1-18:0, 2-16:1) [endoplasmic reticulum membrane] + L-serine [endoplasmic reticulum membrane] + 0.00011871 prot_O94584 [cytoplasm] → H+ [endoplasmic reticulum membrane] + CMP [endoplasmic reticulum membrane] + phosphatidyl-L-serine (1-18:0, 2-16:1) [endoplasmic reticulum membrane]
   Genes: PSS_SCHPO

45. PI synthase (1-18:0, 2-16:1), ER membrane (No1)
   CDP-diacylglycerol (1-18:0, 2-16:1) [endoplasmic reticulum membrane] + myo-inositol [endoplasmic reticulum membrane] + 0.00061275 prot_Q10153 [cytoplasm] → H+ [endoplasmic reticulum membrane] + CMP [endoplasmic reticulum membrane] + 1-phosphatidyl-1D-myo-inositol (1-18:0, 2-16:1) [endoplasmic reticulum membrane]
   Genes: PIS_SCHPO

46. CDP-diacylglycerol synthase (1-18:0, 2-16:1), ER membrane (reversible) (No1)
   diphosphate [endoplasmic reticulum membrane] + CDP-diacylglycerol (1-18:0, 2-16:1) [endoplasmic reticulum membrane] + 3.1141e-05 prot_Q9P381 [cytoplasm] → H+ [endoplasmic reticulum membrane] + phosphatidate (1-18:0, 2-16:1) [endoplasmic reticulum membrane] + CTP [endoplasmic reticulum membrane]
   Genes: CDSH_SCHPO

47. PA phosphatase (1-18:0, 2-16:1), ER membrane, EC 3.1.3.4
   H2O + phosphatidate (1-18:0, 2-16:1) → phosphate + diglyceride (1-18:0, 2-16:1)  (endoplasmic reticulum membrane)
   Genes: NED1_SCHPO

48. ethanolaminephosphotransferase (1-18:0, 2-16:1), ER membrane, EC 2.7.8.1, 2.7.8.2
   diglyceride (1-18:0, 2-16:1) + CDP-ethanolamine → H+ + CMP + phosphatidylethanolamine (1-18:0, 2-16:1)  (endoplasmic reticulum membrane)
   Genes: YF3A_SCHPO

49. PE methyltransferase (1-18:0, 2-16:1), ER membrane (arm)
   S-adenosyl-L-methionine + phosphatidylethanolamine (1-18:0, 2-16:1) → pmet_r_2490  (endoplasmic reticulum membrane)
   Genes: CHO2_SCHPO or PLMT_SCHPO

50. PE methyltransferase (1-18:0, 2-16:1), ER membrane (No1)
   9.7012e-06 prot_O74787 [cytoplasm] + pmet_r_2490 [endoplasmic reticulum membrane] → H+ [endoplasmic reticulum membrane] + S-adenosyl-L-homocysteine [endoplasmic reticulum membrane] + phosphatidyl-N-methylethanolamine (1-18:0, 2-16:1) [endoplasmic reticulum membrane]
   Genes: CHO2_SCHPO

51. phosphatidyl-N-methylethanolamine methyltransferase (1-18:0, 2-16:1), ER membrane (No1)
   S-adenosyl-L-methionine [endoplasmic reticulum membrane] + phosphatidyl-N-methylethanolamine (1-18:0, 2-16:1) [endoplasmic reticulum membrane] + 3.9683e-05 prot_O74827 [cytoplasm] → H+ [endoplasmic reticulum membrane] + S-adenosyl-L-homocysteine [endoplasmic reticulum membrane] + phosphatidyl-N,N-dimethylethanolamine (1-18:0, 2-16:1) [endoplasmic reticulum membrane]
   Genes: PLMT_SCHPO

52. phosphatidyl-N,N-dimethylethanolamine methyltransferase (1-18:0, 2-16:1), ER membrane (No1)
   S-adenosyl-L-methionine [endoplasmic reticulum membrane] + phosphatidyl-N,N-dimethylethanolamine (1-18:0, 2-16:1) [endoplasmic reticulum membrane] + 3.9683e-05 prot_O74827 [cytoplasm] → H+ [endoplasmic reticulum membrane] + S-adenosyl-L-homocysteine [endoplasmic reticulum membrane] + phosphatidylcholine (1-18:0, 2-16:1) [endoplasmic reticulum membrane]
   Genes: PLMT_SCHPO

53. PC phospholipase B (1-18:0, 2-16:1), ER membrane (No1)
   H2O [endoplasmic reticulum membrane] + phosphatidylcholine (1-18:0, 2-16:1) [endoplasmic reticulum membrane] + 2.05e-05 prot_Q9USJ4 [cytoplasm] → H+ [endoplasmic reticulum membrane] + palmitoleate [endoplasmic reticulum membrane] + 1-acylglycerophosphocholine (18:0) [endoplasmic reticulum membrane]
   Genes: NTE1_SCHPO

54. LPC phospholipase B (18:0), ER membrane (No1)
   H2O [endoplasmic reticulum membrane] + 1-acylglycerophosphocholine (18:0) [endoplasmic reticulum membrane] + 2.05e-05 prot_Q9USJ4 [cytoplasm] → H+ [endoplasmic reticulum membrane] + stearate [endoplasmic reticulum membrane] + sn-glycero-3-phosphocholine [endoplasmic reticulum membrane]
   Genes: NTE1_SCHPO

55. PE methyltransferase (1-18:0, 2-16:1), ER membrane (No2)
   3.9683e-05 prot_O74827 [cytoplasm] + pmet_r_2490 [endoplasmic reticulum membrane] → H+ [endoplasmic reticulum membrane] + S-adenosyl-L-homocysteine [endoplasmic reticulum membrane] + phosphatidyl-N-methylethanolamine (1-18:0, 2-16:1) [endoplasmic reticulum membrane]
   Genes: PLMT_SCHPO

56. cholinephosphotransferase (1-18:0, 2-16:1), ER membrane, EC 2.7.8.1, 2.7.8.2
   diglyceride (1-18:0, 2-16:1) + CDP-choline → H+ + CMP + phosphatidylcholine (1-18:0, 2-16:1)  (endoplasmic reticulum membrane)
   Genes: YF3A_SCHPO

57. DAG kinase (1-18:0, 2-16:1), ER membrane (No1)
   diglyceride (1-18:0, 2-16:1) [endoplasmic reticulum membrane] + CTP [endoplasmic reticulum membrane] + 1.3889e-05 prot_P87170 [cytoplasm] → H+ [endoplasmic reticulum membrane] + phosphatidate (1-18:0, 2-16:1) [endoplasmic reticulum membrane] + CDP [endoplasmic reticulum membrane]
   Genes: DGK1_SCHPO

58. CDP-diacylglycerol synthase (1-18:1, 2-16:1), ER membrane (No1)
   H+ [endoplasmic reticulum membrane] + phosphatidate (1-18:1, 2-16:1) [endoplasmic reticulum membrane] + CTP [endoplasmic reticulum membrane] + 3.1141e-05 prot_Q9P381 [cytoplasm] → diphosphate [endoplasmic reticulum membrane] + CDP-diacylglycerol (1-18:1, 2-16:1) [endoplasmic reticulum membrane]
   Genes: CDSH_SCHPO

59. PS synthase (1-18:1, 2-16:1), ER membrane (No1)
   CDP-diacylglycerol (1-18:1, 2-16:1) [endoplasmic reticulum membrane] + L-serine [endoplasmic reticulum membrane] + 0.00011871 prot_O94584 [cytoplasm] → H+ [endoplasmic reticulum membrane] + CMP [endoplasmic reticulum membrane] + phosphatidyl-L-serine (1-18:1, 2-16:1) [endoplasmic reticulum membrane]
   Genes: PSS_SCHPO

60. PI synthase (1-18:1, 2-16:1), ER membrane (No1)
   CDP-diacylglycerol (1-18:1, 2-16:1) [endoplasmic reticulum membrane] + myo-inositol [endoplasmic reticulum membrane] + 0.00061275 prot_Q10153 [cytoplasm] → H+ [endoplasmic reticulum membrane] + CMP [endoplasmic reticulum membrane] + 1-phosphatidyl-1D-myo-inositol (1-18:1, 2-16:1) [endoplasmic reticulum membrane]
   Genes: PIS_SCHPO

61. CDP-diacylglycerol synthase (1-18:1, 2-16:1), ER membrane (reversible) (No1)
   diphosphate [endoplasmic reticulum membrane] + CDP-diacylglycerol (1-18:1, 2-16:1) [endoplasmic reticulum membrane] + 3.1141e-05 prot_Q9P381 [cytoplasm] → H+ [endoplasmic reticulum membrane] + phosphatidate (1-18:1, 2-16:1) [endoplasmic reticulum membrane] + CTP [endoplasmic reticulum membrane]
   Genes: CDSH_SCHPO

62. PA phosphatase (1-18:1, 2-16:1), ER membrane, EC 3.1.3.4
   H2O + phosphatidate (1-18:1, 2-16:1) → phosphate + diglyceride (1-18:1, 2-16:1)  (endoplasmic reticulum membrane)
   Genes: NED1_SCHPO

63. ethanolaminephosphotransferase (1-18:1, 2-16:1), ER membrane, EC 2.7.8.1, 2.7.8.2
   diglyceride (1-18:1, 2-16:1) + CDP-ethanolamine → H+ + CMP + phosphatidylethanolamine (1-18:1, 2-16:1)  (endoplasmic reticulum membrane)
   Genes: YF3A_SCHPO

64. PE methyltransferase (1-18:1, 2-16:1), ER membrane (arm)
   S-adenosyl-L-methionine + phosphatidylethanolamine (1-18:1, 2-16:1) → pmet_r_2491  (endoplasmic reticulum membrane)
   Genes: CHO2_SCHPO or PLMT_SCHPO

65. PE methyltransferase (1-18:1, 2-16:1), ER membrane (No1)
   9.7012e-06 prot_O74787 [cytoplasm] + pmet_r_2491 [endoplasmic reticulum membrane] → H+ [endoplasmic reticulum membrane] + S-adenosyl-L-homocysteine [endoplasmic reticulum membrane] + phosphatidyl-N-methylethanolamine (1-18:1, 2-16:1) [endoplasmic reticulum membrane]
   Genes: CHO2_SCHPO

66. phosphatidyl-N-methylethanolamine methyltransferase (1-18:1, 2-16:1), ER membrane (No1)
   S-adenosyl-L-methionine [endoplasmic reticulum membrane] + phosphatidyl-N-methylethanolamine (1-18:1, 2-16:1) [endoplasmic reticulum membrane] + 3.9683e-05 prot_O74827 [cytoplasm] → H+ [endoplasmic reticulum membrane] + S-adenosyl-L-homocysteine [endoplasmic reticulum membrane] + phosphatidyl-N,N-dimethylethanolamine (1-18:1, 2-16:1) [endoplasmic reticulum membrane]
   Genes: PLMT_SCHPO

67. phosphatidyl-N,N-dimethylethanolamine methyltransferase (1-18:1, 2-16:1), ER membrane (No1)
   S-adenosyl-L-methionine [endoplasmic reticulum membrane] + phosphatidyl-N,N-dimethylethanolamine (1-18:1, 2-16:1) [endoplasmic reticulum membrane] + 3.9683e-05 prot_O74827 [cytoplasm] → H+ [endoplasmic reticulum membrane] + S-adenosyl-L-homocysteine [endoplasmic reticulum membrane] + phosphatidylcholine (1-18:1, 2-16:1) [endoplasmic reticulum membrane]
   Genes: PLMT_SCHPO

68. PC phospholipase B (1-18:1, 2-16:1), ER membrane (No1)
   H2O [endoplasmic reticulum membrane] + phosphatidylcholine (1-18:1, 2-16:1) [endoplasmic reticulum membrane] + 2.05e-05 prot_Q9USJ4 [cytoplasm] → H+ [endoplasmic reticulum membrane] + palmitoleate [endoplasmic reticulum membrane] + 1-acylglycerophosphocholine (18:1) [endoplasmic reticulum membrane]
   Genes: NTE1_SCHPO

69. LPC phospholipase B (18:1), ER membrane (No1)
   H2O [endoplasmic reticulum membrane] + 1-acylglycerophosphocholine (18:1) [endoplasmic reticulum membrane] + 2.05e-05 prot_Q9USJ4 [cytoplasm] → H+ [endoplasmic reticulum membrane] + oleate [endoplasmic reticulum membrane] + sn-glycero-3-phosphocholine [endoplasmic reticulum membrane]
   Genes: NTE1_SCHPO

70. PE methyltransferase (1-18:1, 2-16:1), ER membrane (No2)
   3.9683e-05 prot_O74827 [cytoplasm] + pmet_r_2491 [endoplasmic reticulum membrane] → H+ [endoplasmic reticulum membrane] + S-adenosyl-L-homocysteine [endoplasmic reticulum membrane] + phosphatidyl-N-methylethanolamine (1-18:1, 2-16:1) [endoplasmic reticulum membrane]
   Genes: PLMT_SCHPO

71. cholinephosphotransferase (1-18:1, 2-16:1), ER membrane, EC 2.7.8.1, 2.7.8.2
   diglyceride (1-18:1, 2-16:1) + CDP-choline → H+ + CMP + phosphatidylcholine (1-18:1, 2-16:1)  (endoplasmic reticulum membrane)
   Genes: YF3A_SCHPO

72. DAG kinase (1-18:1, 2-16:1), ER membrane (No1)
   diglyceride (1-18:1, 2-16:1) [endoplasmic reticulum membrane] + CTP [endoplasmic reticulum membrane] + 1.3889e-05 prot_P87170 [cytoplasm] → H+ [endoplasmic reticulum membrane] + phosphatidate (1-18:1, 2-16:1) [endoplasmic reticulum membrane] + CDP [endoplasmic reticulum membrane]
   Genes: DGK1_SCHPO

73. CDP-diacylglycerol synthase (1-16:0, 2-18:1), ER membrane (No1)
   H+ [endoplasmic reticulum membrane] + phosphatidate (1-16:0, 2-18:1) [endoplasmic reticulum membrane] + CTP [endoplasmic reticulum membrane] + 3.1141e-05 prot_Q9P381 [cytoplasm] → diphosphate [endoplasmic reticulum membrane] + CDP-diacylglycerol (1-16:0, 2-18:1) [endoplasmic reticulum membrane]
   Genes: CDSH_SCHPO

74. PS synthase (1-16:0, 2-18:1), ER membrane (No1)
   CDP-diacylglycerol (1-16:0, 2-18:1) [endoplasmic reticulum membrane] + L-serine [endoplasmic reticulum membrane] + 0.00011871 prot_O94584 [cytoplasm] → H+ [endoplasmic reticulum membrane] + CMP [endoplasmic reticulum membrane] + phosphatidyl-L-serine (1-16:0, 2-18:1) [endoplasmic reticulum membrane]
   Genes: PSS_SCHPO

75. PI synthase (1-16:0, 2-18:1), ER membrane (No1)
   CDP-diacylglycerol (1-16:0, 2-18:1) [endoplasmic reticulum membrane] + myo-inositol [endoplasmic reticulum membrane] + 0.00061275 prot_Q10153 [cytoplasm] → H+ [endoplasmic reticulum membrane] + CMP [endoplasmic reticulum membrane] + 1-phosphatidyl-1D-myo-inositol (1-16:0, 2-18:1) [endoplasmic reticulum membrane]
   Genes: PIS_SCHPO

76. CDP-diacylglycerol synthase (1-16:0, 2-18:1), ER membrane (reversible) (No1)
   diphosphate [endoplasmic reticulum membrane] + CDP-diacylglycerol (1-16:0, 2-18:1) [endoplasmic reticulum membrane] + 3.1141e-05 prot_Q9P381 [cytoplasm] → H+ [endoplasmic reticulum membrane] + phosphatidate (1-16:0, 2-18:1) [endoplasmic reticulum membrane] + CTP [endoplasmic reticulum membrane]
   Genes: CDSH_SCHPO

77. PA phosphatase (1-16:0, 2-18:1), ER membrane, EC 3.1.3.4
   H2O + phosphatidate (1-16:0, 2-18:1) → phosphate + diglyceride (1-16:0, 2-18:1)  (endoplasmic reticulum membrane)
   Genes: NED1_SCHPO

78. ethanolaminephosphotransferase (1-16:0, 2-18:1), ER membrane, EC 2.7.8.1, 2.7.8.2
   diglyceride (1-16:0, 2-18:1) + CDP-ethanolamine → H+ + CMP + phosphatidylethanolamine (1-16:0, 2-18:1)  (endoplasmic reticulum membrane)
   Genes: YF3A_SCHPO

79. PE methyltransferase (1-16:0, 2-18:1), ER membrane (arm)
   S-adenosyl-L-methionine + phosphatidylethanolamine (1-16:0, 2-18:1) → pmet_r_2492  (endoplasmic reticulum membrane)
   Genes: CHO2_SCHPO or PLMT_SCHPO

80. PE methyltransferase (1-16:0, 2-18:1), ER membrane (No1)
   9.7012e-06 prot_O74787 [cytoplasm] + pmet_r_2492 [endoplasmic reticulum membrane] → H+ [endoplasmic reticulum membrane] + S-adenosyl-L-homocysteine [endoplasmic reticulum membrane] + phosphatidyl-N-methylethanolamine (1-16:0, 2-18:1) [endoplasmic reticulum membrane]
   Genes: CHO2_SCHPO

81. phosphatidyl-N-methylethanolamine methyltransferase (1-16:0, 2-18:1), ER membrane (No1)
   S-adenosyl-L-methionine [endoplasmic reticulum membrane] + phosphatidyl-N-methylethanolamine (1-16:0, 2-18:1) [endoplasmic reticulum membrane] + 3.9683e-05 prot_O74827 [cytoplasm] → H+ [endoplasmic reticulum membrane] + S-adenosyl-L-homocysteine [endoplasmic reticulum membrane] + phosphatidyl-N,N-dimethylethanolamine (1-16:0, 2-18:1) [endoplasmic reticulum membrane]
   Genes: PLMT_SCHPO

82. phosphatidyl-N,N-dimethylethanolamine methyltransferase (1-16:0, 2-18:1), ER membrane (No1)
   S-adenosyl-L-methionine [endoplasmic reticulum membrane] + phosphatidyl-N,N-dimethylethanolamine (1-16:0, 2-18:1) [endoplasmic reticulum membrane] + 3.9683e-05 prot_O74827 [cytoplasm] → H+ [endoplasmic reticulum membrane] + S-adenosyl-L-homocysteine [endoplasmic reticulum membrane] + phosphatidylcholine (1-16:0, 2-18:1) [endoplasmic reticulum membrane]
   Genes: PLMT_SCHPO

83. PC phospholipase B (1-16:0, 2-18:1), ER membrane (No1)
   H2O [endoplasmic reticulum membrane] + phosphatidylcholine (1-16:0, 2-18:1) [endoplasmic reticulum membrane] + 2.05e-05 prot_Q9USJ4 [cytoplasm] → H+ [endoplasmic reticulum membrane] + oleate [endoplasmic reticulum membrane] + 1-acylglycerophosphocholine (16:0) [endoplasmic reticulum membrane]
   Genes: NTE1_SCHPO

84. PE methyltransferase (1-16:0, 2-18:1), ER membrane (No2)
   3.9683e-05 prot_O74827 [cytoplasm] + pmet_r_2492 [endoplasmic reticulum membrane] → H+ [endoplasmic reticulum membrane] + S-adenosyl-L-homocysteine [endoplasmic reticulum membrane] + phosphatidyl-N-methylethanolamine (1-16:0, 2-18:1) [endoplasmic reticulum membrane]
   Genes: PLMT_SCHPO

85. cholinephosphotransferase (1-16:0, 2-18:1), ER membrane, EC 2.7.8.1, 2.7.8.2
   diglyceride (1-16:0, 2-18:1) + CDP-choline → H+ + CMP + phosphatidylcholine (1-16:0, 2-18:1)  (endoplasmic reticulum membrane)
   Genes: YF3A_SCHPO

86. DAG kinase (1-16:0, 2-18:1), ER membrane (No1)
   diglyceride (1-16:0, 2-18:1) [endoplasmic reticulum membrane] + CTP [endoplasmic reticulum membrane] + 1.3889e-05 prot_P87170 [cytoplasm] → H+ [endoplasmic reticulum membrane] + phosphatidate (1-16:0, 2-18:1) [endoplasmic reticulum membrane] + CDP [endoplasmic reticulum membrane]
   Genes: DGK1_SCHPO

87. CDP-diacylglycerol synthase (1-16:1, 2-18:1), ER membrane (No1)
   H+ [endoplasmic reticulum membrane] + phosphatidate (1-16:1, 2-18:1) [endoplasmic reticulum membrane] + CTP [endoplasmic reticulum membrane] + 3.1141e-05 prot_Q9P381 [cytoplasm] → diphosphate [endoplasmic reticulum membrane] + CDP-diacylglycerol (1-16:1, 2-18:1) [endoplasmic reticulum membrane]
   Genes: CDSH_SCHPO

88. PS synthase (1-16:1, 2-18:1), ER membrane (No1)
   CDP-diacylglycerol (1-16:1, 2-18:1) [endoplasmic reticulum membrane] + L-serine [endoplasmic reticulum membrane] + 0.00011871 prot_O94584 [cytoplasm] → H+ [endoplasmic reticulum membrane] + CMP [endoplasmic reticulum membrane] + phosphatidyl-L-serine (1-16:1, 2-18:1) [endoplasmic reticulum membrane]
   Genes: PSS_SCHPO

89. PI synthase (1-16:1, 2-18:1), ER membrane (No1)
   CDP-diacylglycerol (1-16:1, 2-18:1) [endoplasmic reticulum membrane] + myo-inositol [endoplasmic reticulum membrane] + 0.00061275 prot_Q10153 [cytoplasm] → H+ [endoplasmic reticulum membrane] + CMP [endoplasmic reticulum membrane] + 1-phosphatidyl-1D-myo-inositol (1-16:1, 2-18:1) [endoplasmic reticulum membrane]
   Genes: PIS_SCHPO

90. CDP-diacylglycerol synthase (1-16:1, 2-18:1), ER membrane (reversible) (No1)
   diphosphate [endoplasmic reticulum membrane] + CDP-diacylglycerol (1-16:1, 2-18:1) [endoplasmic reticulum membrane] + 3.1141e-05 prot_Q9P381 [cytoplasm] → H+ [endoplasmic reticulum membrane] + phosphatidate (1-16:1, 2-18:1) [endoplasmic reticulum membrane] + CTP [endoplasmic reticulum membrane]
   Genes: CDSH_SCHPO

91. PA phosphatase (1-16:1, 2-18:1), ER membrane, EC 3.1.3.4
   H2O + phosphatidate (1-16:1, 2-18:1) → phosphate + diglyceride (1-16:1, 2-18:1)  (endoplasmic reticulum membrane)
   Genes: NED1_SCHPO

92. ethanolaminephosphotransferase (1-16:1, 2-18:1), ER membrane, EC 2.7.8.1, 2.7.8.2
   diglyceride (1-16:1, 2-18:1) + CDP-ethanolamine → H+ + CMP + phosphatidylethanolamine (1-16:1, 2-18:1)  (endoplasmic reticulum membrane)
   Genes: YF3A_SCHPO

93. PE methyltransferase (1-16:1, 2-18:1), ER membrane (arm)
   S-adenosyl-L-methionine + phosphatidylethanolamine (1-16:1, 2-18:1) → pmet_r_2493  (endoplasmic reticulum membrane)
   Genes: CHO2_SCHPO or PLMT_SCHPO

94. PE methyltransferase (1-16:1, 2-18:1), ER membrane (No1)
   9.7012e-06 prot_O74787 [cytoplasm] + pmet_r_2493 [endoplasmic reticulum membrane] → H+ [endoplasmic reticulum membrane] + S-adenosyl-L-homocysteine [endoplasmic reticulum membrane] + phosphatidyl-N-methylethanolamine (1-16:1, 2-18:1) [endoplasmic reticulum membrane]
   Genes: CHO2_SCHPO

95. phosphatidyl-N-methylethanolamine methyltransferase (1-16:1, 2-18:1), ER membrane (No1)
   S-adenosyl-L-methionine [endoplasmic reticulum membrane] + phosphatidyl-N-methylethanolamine (1-16:1, 2-18:1) [endoplasmic reticulum membrane] + 3.9683e-05 prot_O74827 [cytoplasm] → H+ [endoplasmic reticulum membrane] + S-adenosyl-L-homocysteine [endoplasmic reticulum membrane] + phosphatidyl-N,N-dimethylethanolamine (1-16:1, 2-18:1) [endoplasmic reticulum membrane]
   Genes: PLMT_SCHPO

96. phosphatidyl-N,N-dimethylethanolamine methyltransferase (1-16:1, 2-18:1), ER membrane (No1)
   S-adenosyl-L-methionine [endoplasmic reticulum membrane] + phosphatidyl-N,N-dimethylethanolamine (1-16:1, 2-18:1) [endoplasmic reticulum membrane] + 3.9683e-05 prot_O74827 [cytoplasm] → H+ [endoplasmic reticulum membrane] + S-adenosyl-L-homocysteine [endoplasmic reticulum membrane] + phosphatidylcholine (1-16:1, 2-18:1) [endoplasmic reticulum membrane]
   Genes: PLMT_SCHPO

97. PC phospholipase B (1-16:1, 2-18:1), ER membrane (No1)
   H2O [endoplasmic reticulum membrane] + phosphatidylcholine (1-16:1, 2-18:1) [endoplasmic reticulum membrane] + 2.05e-05 prot_Q9USJ4 [cytoplasm] → H+ [endoplasmic reticulum membrane] + oleate [endoplasmic reticulum membrane] + 1-acylglycerophosphocholine (16:1) [endoplasmic reticulum membrane]
   Genes: NTE1_SCHPO